Solute transport > primary active transport > P-type ATPase superfamily > P2 family
Saccharum spontaneum, MapMan bin assignment (PLAZA 5.0)

Identifier: 24.1.2.2
Parent bin: Solute transport > primary active transport > P-type ATPase superfamily
Child terms with annotated genes: Solute transport > primary active transport > P-type ATPase superfamily > P2 family > P2A-type calcium cation-transporting ATPase (ECA) (7); Solute transport > primary active transport > P-type ATPase superfamily > P2 family > P2B-type calcium cation-transporting ATPase (ACA) (36)

Solute transport > primary active transport > P-type ATPase superfamily > P2 family > P2A-type calcium cation-transporting ATPase (ECA) (7):
- Sspon.01G0026190-1A
- Sspon.01G0026190-2B
- Sspon.01G0039030-1B
- Sspon.01G0039030-2C
- Sspon.07G0014910-1A
- Sspon.07G0014910-2C
- Sspon.07G0014910-3D

Solute transport > primary active transport > P-type ATPase superfamily > P2 family > P2B-type calcium cation-transporting ATPase (ACA) (36):
Sspon.01G0005740-2P Sspon.01G0005740-1P Sspon.01G0023440-2C Sspon.01G0060650-1D Sspon.06G0002310-1A Sspon.01G0018040-2C Sspon.05G0020050-4D Sspon.05G0020050-2P Sspon.04G0030250-1B Sspon.01G0005740-3D Sspon.05G0020050-4P Sspon.05G0020050-3P Sspon.01G0018040-1P Sspon.03G0027010-1B Sspon.02G0030020-2B Sspon.06G0028140-2D Sspon.02G0030020-1A Sspon.06G0002320-1A Sspon.01G0023440-1A Sspon.05G0020050-2B Sspon.06G0028140-1C Sspon.05G0031260-2D Sspon.01G0018040-1A Sspon.05G0020050-3C Sspon.01G0023440-3D
Sspon.06G0002310-1P Sspon.06G0002310-2B Sspon.06G0002310-3C Sspon.05G0020050-1P Sspon.07G0005050-1A Sspon.01G0018040-2P Sspon.03G0027010-2D Sspon.01G0005740-1A Sspon.02G0030020-3C Sspon.02G0030020-4D Sspon.05G0031200-1C
